One subsystem of AGORA2 Sulfolobus solfataricus P2, a genome-scale metabolic model of Sulfolobus solfataricus P2, version 2.01: 11 reactions and 12 genes.

1. Deoxyribokinase, EC 2.7.1.15
   ATP + 2-deoxy-D-ribose => 2-deoxy-D-ribose 5-phosphate(2-) + ADP + H+  (cytosol)
   Genes: g.637.peg.2526 or g.637.peg.133

2. D-Glucono-1,5-lactone lactonohydrolase, EC 3.1.1.17
   Gluconolactone + H2O <=> D-gluconate + H+  (cytosol)
   Genes: 273057.1.peg.2450 or 273057.1.peg.2775

3. Gluconate dehydratase, EC 4.2.1.39
   D-gluconate => 2-Dehydro-3-deoxy-D-gluconate + H2O  (cytosol)
   Genes: 273057.1.peg.2736 or 273057.1.peg.2928

4. Ribokinase, EC 2.7.1.15
   ATP + D-ribose => ADP + H+ + alpha-D-Ribose 5-phosphate  (cytosol)
   Genes: g.637.peg.133 or g.637.peg.2526

5. Phosphoribosylpyrophosphate Synthetase, EC 2.7.6.1
   ATP + alpha-D-Ribose 5-phosphate <=> AMP + H+ + 5-Phospho-alpha-D-ribose 1-diphosphate  (cytosol)
   Genes: g.637.peg.2497

6. Ribose-5-Phosphate Isomerase, EC 5.3.1.6
   alpha-D-Ribose 5-phosphate <=> D-ribulose 5-phosphate(2-)  (cytosol)
   Genes: 273057.1.peg.886

7. Ribulose 5-Phosphate 3-Epimerase, EC 5.1.3.1
   D-ribulose 5-phosphate(2-) <=> D-xylulose 5-phosphate(2-)  (cytosol)
   Genes: g.637.peg.297 or g.637.peg.2801

8. Transketolase, EC 2.2.1.1
   alpha-D-Ribose 5-phosphate + D-xylulose 5-phosphate(2-) <=> Glyceraldehyde 3-phosphate + Sedoheptulose 7-phosphate  (cytosol)
   Genes: 273057.1.271_44.peg or 273057.1.272_43.peg

9. Transketolase, EC 2.2.1.1
   D-Erythrose 4-phosphate + D-xylulose 5-phosphate(2-) <=> D-Fructose 6-phosphate + Glyceraldehyde 3-phosphate  (cytosol)
   Genes: 273057.1.271_44.peg or 273057.1.272_43.peg

10. L-ribulokinase (L-ribulose), EC 2.7.1.16
   ATP + L-Ribulose => ADP + H+ + L-Ribulose 5-phosphate  (cytosol)

11. Xylulokinase, EC 2.7.1.17
   ATP + D-xylulose => ADP + H+ + D-xylulose 5-phosphate(2-)  (cytosol)

Genes: g.637.peg.2526, g.637.peg.133, 273057.1.peg.2450, 273057.1.peg.2775, 273057.1.peg.2736, 273057.1.peg.2928, g.637.peg.2497, g.637.peg.297, g.637.peg.2801, 273057.1.peg.886, 273057.1.271_44.peg, 273057.1.272_43.peg

Subsystem: Pentose phosphate pathway